L-methionine biosynthesis via de novo pathway in Holospora obtusa F1

Class: Amino-acid biosynthesis. Proteins placed by automatic annotation (unreviewed entries).

Sub-pathway: L-homoserine from L-aspartate
Step 1 of 3: aspartate kinase (EC 2.7.2.4). Genes: P618_200931 (W6TGC4)
  L-aspartate + ATP = 4-phospho-L-aspartate + ADP [RHEA:23776]
